Riboflavin biosynthesis in Acaryochloris thomasi RCC1774

Class: Cofactor biosynthesis. Proteins placed by automatic annotation (unreviewed entries).

Sub-pathway: 2-hydroxy-3-oxobutyl phosphate from D-ribulose 5-phosphate
Step 1 of 1: 3,4-dihydroxy-2-butanone-4-phosphate synthase (EC 4.1.99.12); GTP cyclohydrolase II (EC 3.5.4.25). Genes: ribBA_1 (C1752_03400, A0A2W1JM78)
  D-ribulose 5-phosphate = (2S)-2-hydroxy-3-oxobutyl phosphate + formate + H(+) [RHEA:18457]
  GTP + 4 H2O = 2,5-diamino-6-hydroxy-4-(5-phosphoribosylamino)-pyrimidine + formate + 2 phosphate + 3 H(+) [RHEA:23704]

Sub-pathway: 5-amino-6-(D-ribitylamino)uracil from GTP
Step 2 of 4: diaminohydroxyphosphoribosylaminopyrimidine deaminase (EC 3.5.4.26); 5-amino-6-(5-phosphoribosylamino)uracil reductase (EC 1.1.1.193). Genes: ribD_1 (C1752_03296, A0A2W1JPF9)
  2,5-diamino-6-hydroxy-4-(5-phosphoribosylamino)-pyrimidine + H2O + H(+) = 5-amino-6-(5-phospho-D-ribosylamino)uracil + NH4(+) [RHEA:21868]
  5-amino-6-(5-phospho-D-ribitylamino)uracil + NADP(+) = 5-amino-6-(5-phospho-D-ribosylamino)uracil + NADPH + H(+) [RHEA:17845]

Sub-pathway: riboflavin from 2-hydroxy-3-oxobutyl phosphate and 5-amino-6-(D-ribitylamino)uracil
Step 1 of 2: 6,7-dimethyl-8-ribityllumazine synthase (EC 2.5.1.78). Genes: ribH_1 (C1752_04024, A0A2W1JE75)
  (2S)-2-hydroxy-3-oxobutyl phosphate + 5-amino-6-(D-ribitylamino)uracil = 6,7-dimethyl-8-(1-D-ribityl)lumazine + phosphate + 2 H2O + H(+) [RHEA:26152]
